# Folate biosynthesis - Ligilactobacillus agilis
KEGG pathway lagl00790
Organism: Ligilactobacillus agilis (Prokaryotes > Bacteria > Bacilli > Ligilactobacillus)
Genes are placed on KEGG's reference pathway by orthology. The organism may not use every step.
Class: Metabolism > Metabolism of cofactors and vitamins

Reactions:
  Dihydropteroate => Dihydrofolate. ATP + Dihydropteroate + L-Glutamate <=> ADP + Orthophosphate + Dihydrofolate (R02237, EC 6.3.2.12, 6.3.2.17). Catalysed by dihydrofolate synthase / folylpolyglutamate synthase: BEN83_05865.
  Dihydrofolate <=> Tetrahydrofolate. Tetrahydrofolate + NAD+ <=> Dihydrofolate + NADH + H+ (R00936, EC 1.5.1.3). Catalysed by dihydrofolate reductase: BEN83_04160.
  Dihydrofolate <=> Tetrahydrofolate. Tetrahydrofolate + NADP+ <=> Dihydrofolate + NADPH + H+ (R00939, EC 1.5.1.3). Catalysed by dihydrofolate reductase: BEN83_04160.
  Dihydrofolate <=> Folate. Dihydrofolate + NAD+ <=> Folate + NADH + H+ (R02235, EC 1.5.1.3). Catalysed by dihydrofolate reductase: BEN83_04160.
  Folate => Tetrahydrofolate. Tetrahydrofolate + 2 NAD+ <=> Folate + 2 NADH + 2 H+ (R00937, EC 1.5.1.3). Catalysed by dihydrofolate reductase: BEN83_04160.
  Tetrahydrofolate <=> THF-L-glutamate. ATP + Tetrahydrofolate + L-Glutamate <=> ADP + Orthophosphate + THF-L-glutamate (R00942, EC 6.3.2.17). Catalysed by dihydrofolate synthase / folylpolyglutamate synthase: BEN83_05865.
  Folate => Tetrahydrofolate. Tetrahydrofolate + 2 NADP+ <=> Folate + 2 NADPH + 2 H+ (R00940, EC 1.5.1.3). Catalysed by dihydrofolate reductase: BEN83_04160.
  Dihydrofolate <=> Folate. Dihydrofolate + NADP+ <=> Folate + NADPH + H+ (R02236, EC 1.5.1.3). Catalysed by dihydrofolate reductase: BEN83_04160.
  7,8-Dihydrobiopterin => Tetrahydrobiopterin. Tetrahydrobiopterin + NADP+ <=> 7,8-Dihydrobiopterin + NADPH + H+ (R11765, EC 1.5.1.3). Catalysed by dihydrofolate reductase: BEN83_04160.
  THF-polyglutamate <=> THF-polyglutamate. ATP + THF-polyglutamate(n) + L-Glutamate <=> ADP + Orthophosphate + THF-polyglutamate(n+1) (R04241, EC 6.3.2.17). Catalysed by dihydrofolate synthase / folylpolyglutamate synthase: BEN83_05865.
